# Nonribosomal peptide structures - Mangrovivirga cuniculi
KEGG pathway fpf01054
Organism: Mangrovivirga cuniculi (Prokaryotes > Bacteria > Bacteroidota > Mangrovivirga)
The steps and any description are KEGG's general ones. This genome's genes are matched to them by orthology.
Class: Metabolism > Metabolism of terpenoids and polyketides

Genes:
* DCC35_10620: aspartate racemase [K01779; EC 5.1.1.13]
